Solute transport > carrier-mediated transport > VIT family > metal cation transporter (MEB)
Arabidopsis thaliana, MapMan bin assignment (PLAZA 5.0)

Identifier: 24.2.12.2
Parent bin: Solute transport > carrier-mediated transport > VIT family

Genes assigned to this bin (4):
AT4G27870, MEB1, AT4G27850, MEB2
